One subsystem of AGORA2 Bacillus subtilis ERR2221132, a genome-scale metabolic model of Bacillus subtilis ERR2221132, version 2.01: 12 reactions and 13 genes.

1. 3,4-Dihydroxy-2-butanone-4-phosphate synthase, EC 4.1.99.12
   D-ribulose 5-phosphate(2-) -> 3,4-dihydroxy-2-butanone 4-phosphate + Formate + H+  (cytosol)
   Genes: ERR2221132.contigs.RAST.CDS.2956 and ERR2221132.contigs.RAST.CDS.2956
   MetaNetX MNXR26412

2. riboflavin synthase, EC 2.5.1.9
   4-(1-D-Ribitylamino)-5-aminouracil + 3,4-dihydroxy-2-butanone 4-phosphate -> 6,7-Dimethyl-8-(1-D-ribityl)lumazine + 2 H2O + phosphate  (cytosol)
   Genes: ERR2221132.contigs.RAST.CDS.2955
   MetaNetX MNXR82301

3. riboflavin synthase, EC 2.5.1.9
   2 6,7-Dimethyl-8-(1-D-ribityl)lumazine -> 4-(1-D-Ribitylamino)-5-aminouracil + Riboflavin  (cytosol)
   Genes: ERR2221132.contigs.RAST.CDS.2957
   MetaNetX MNXR84099

4. Riboflavin Kinase, EC 2.7.1.26
   ATP + Riboflavin -> ADP + FMN + H+  (cytosol)
   Genes: (ERR2221132.contigs.RAST.CDS.3560 or ERR2221132.contigs.RAST.CDS.2030) and (ERR2221132.contigs.RAST.CDS.2030 or ERR2221132.contigs.RAST.CDS.3560)
   KEGG R00549; MetaNetX MNXR103429

5. FMN Adenylyltransferase, EC 2.7.7.2
   ATP + FMN + H+ -> FAD + Diphosphate  (cytosol)
   Genes: (ERR2221132.contigs.RAST.CDS.2030 or ERR2221132.contigs.RAST.CDS.3560) and (ERR2221132.contigs.RAST.CDS.3560 or ERR2221132.contigs.RAST.CDS.2030)
   Rhea 17240; KEGG R00161; MetaNetX MNXR95501

6. Ferroxidase, EC 1.16.3.1
   4 Fe2+ + 4 H+ + O2 -> 4 Fe3+ + 2 H2O  (cytosol)
   Genes: ERR2221132.contigs.RAST.CDS.3699 or ERR2221132.contigs.RAST.CDS.3960
   MetaNetX MNXR2250

7. GTP cyclohydrolase II, EC 3.5.4.25
   GTP + 3 H2O -> 2,5-Diamino-6-hydroxy-4-(5-phosphoribosylamino)-pyrimidine + Formate + 2 H+ + Diphosphate  (cytosol)
   Genes: ERR2221132.contigs.RAST.CDS.2956
   MetaNetX MNXR2835

8. diaminohydroxyphosphoribosylaminopyrimidine deaminase, EC 3.5.4.26
   2,5-Diamino-6-hydroxy-4-(5-phosphoribosylamino)-pyrimidine + H2O + H+ -> 5-Amino-6-(5-phosphoribosylamino)uracil + Ammonium  (cytosol)
   Genes: ERR2221132.contigs.RAST.CDS.2958 and ERR2221132.contigs.RAST.CDS.2958
   MetaNetX MNXR82287

9. 5-amino-6-(5-phosphoribosylamino)uracil reductase, EC 1.1.1.193
   5-Amino-6-(5-phosphoribosylamino)uracil + H+ + NADPH -> 5-Amino-6-(5-phosphoribitylamino)uracil + NADP+  (cytosol)
   Genes: ERR2221132.contigs.RAST.CDS.2958
   MetaNetX MNXR745

10. pyrimidine phosphatase, EC 3.1.3.-
   5-Amino-6-(5-phosphoribitylamino)uracil + H2O -> 4-(1-D-Ribitylamino)-5-aminouracil + phosphate  (cytosol)
   MetaNetX MNXR4352

11. GTP diphosphokinase, EC 2.7.6.5
   ATP + GTP -> AMP + Guanosine 3-diphosphate 5-triphosphate + H+  (cytosol)
   Genes: ERR2221132.contigs.RAST.CDS.3376 or (ERR2221132.contigs.RAST.CDS.933 or ERR2221132.contigs.RAST.CDS.2406)
   MetaNetX MNXR69192

12. 5-Nucleotidase (dTMP), EC 3.1.3.35, 3.1.3.5, 3.1.3.89
   H2O + NMN -> phosphate + N-Ribosylnicotinamide  (cytosol)
   Genes: ERR2221132.contigs.RAST.CDS.1177 or ERR2221132.contigs.RAST.CDS.1315
   MetaNetX MNXR15016

Subsystem: Vitamin B2 metabolism